One subsystem of AGORA2 Actinomyces bowdenii OH5050, a genome-scale metabolic model of Actinomyces bowdenii OH5050, version 2.01: 5 reactions and 4 genes.

1. L-2-Amino-6-oxopimelate conversion to 2,3,4,5-Tetrahydrodipicolinate (spontaneous)
   L-2-Amino-6-oxopimelate -> Water + proton + 2,3,4,5-Tetrahydrodipicolinate  (cytosol)

2. tetrahydrodipicolinate succinylase, EC 2.3.1.117
   Water + Succinyl-CoA + 2,3,4,5-Tetrahydrodipicolinate -> Coenzyme A + N-Succinyl-2-L-amino-6-oxoheptanedioate  (cytosol)
   Genes: Actinomyces_bowdenii_OH5050__.RAST.CDS.2322

3. succinyl-diaminopimelate desuccinylase, EC 3.5.1.18
   Water + N-Succinyl-LL-2,6-diaminoheptanedioate -> LL-2,6-Diaminoheptanedioate + Succinate  (cytosol)
   Genes: Actinomyces_bowdenii_OH5050__.RAST.CDS.53

4. diaminopimelate epimerase, EC 5.1.1.7
   LL-2,6-Diaminoheptanedioate <-> meso-2,6-Diaminoheptanedioate  (cytosol)
   Genes: Actinomyces_bowdenii_OH5050__.RAST.CDS.2144

5. diaminopimelate decarboxylase, EC 4.1.1.20
   meso-2,6-Diaminoheptanedioate + proton -> Carbon dioxide + L-lysine  (cytosol)
   Genes: Actinomyces_bowdenii_OH5050__.RAST.CDS.592

Subsystem: Lysine metabolism